Pathway: Exopolysaccharide biosynthesis - Clavibacter californiensis
KEGG pathway ccaf00543
Organism: Clavibacter californiensis (Prokaryotes > Bacteria > Actinomycetota > Clavibacter)
Projected from a reference pathway through KEGG orthologs, so not all of it need apply to this organism.
Only part of this genome's gene assignments is listed here.
Class: Metabolism > Glycan biosynthesis and metabolism

## Genes
- cysE (FGD68_05330): serine O-acetyltransferase [K00640; EC 2.3.1.30]
- FGD68_10450: serine acetyltransferase [K00640; EC 2.3.1.30]
- FGD68_07900: undecaprenyl\/decaprenyl-phosphate alpha-N-acetylglucosaminyl 1-phosphate transferase [K02851; EC 2.7.8.33, 2.7.8.35]
- FGD68_06200: glycosyl transferase [K13658; EC 2.4.1.251]
